Hexose metabolism in Galbula dea

Class: Carbohydrate metabolism. Proteins placed by automatic annotation (unreviewed entries).

Member: aldose 1-epimerase (EC 5.1.3.3). Genes: Galm (GALDEA_R02279, A0A7K9TGB4)
  alpha-D-glucose = beta-D-glucose [RHEA:10264]
  alpha-D-galactose = beta-D-galactose [RHEA:28675]
Member: hexokinase (EC 2.7.1.1); glucokinase (EC 2.7.1.2). Genes: Hk1 (GALDEA_R00279, A0A7K9T4A3), Hk2_1 (GALDEA_R10183, A0A7K9TD12)
  D-glucose + ATP = D-glucose 6-phosphate + ADP + H(+) [RHEA:17825]
  a D-hexose + ATP = a D-hexose 6-phosphate + ADP + H(+) [RHEA:22740]
  D-fructose + ATP = D-fructose 6-phosphate + ADP + H(+) [RHEA:16125]
Member: hexokinase (EC 2.7.1.1); glucokinase (EC 2.7.1.2). Genes: Hk2_0 (GALDEA_R06101, A0A7K9SUU0), Gck (GALDEA_R00990, A0A7K9TEK5)
  D-glucose + ATP = D-glucose 6-phosphate + ADP + H(+) [RHEA:17825]
  a D-hexose + ATP = a D-hexose 6-phosphate + ADP + H(+) [RHEA:22740]
  D-fructose + ATP = D-fructose 6-phosphate + ADP + H(+) [RHEA:16125]
  D-mannose + ATP = D-mannose 6-phosphate + ADP + H(+) [RHEA:11028]
